Nucleotide metabolism > deoxynucleotides > salvage pathway > thymidylate kinase
Zea mays, MapMan bin assignment (MapMan store resource 537)

Identifier: 6.3.2.3
Parent bin: Nucleotide metabolism > deoxynucleotides > salvage pathway

Genes assigned to this bin (4):
- LOC100283933 (uncharacterized LOC100283933)
- LOC103647875 (thymidylate kinase)
- LOC103654955 (uncharacterized LOC103654955)
- Zm00001d038025
